Organism: Zea mays CML52
Source: MaizeGDB_E2P2_CML52 E2P2 pathway table (computationally predicted pathway/genome database)

Reactions in order:
1. prenyl diphosphate <=> 3-methylbut-3-en-1-yl diphosphate (EC 5.3.3.2)
   enzyme: isopentenyl-diphosphate Delta-isomerase, encoded by Zm00019ab182490, Zm00019ab276250, Zm00019ab311720, Zm00019ab337030, Zm00019ab431490
2. prenyl diphosphate + 3-methylbut-3-en-1-yl diphosphate => geranyl diphosphate + diphosphate (EC 2.5.1.1)
   enzyme: dimethylallyltranstransferase, encoded by Zm00019ab104660, Zm00019ab313680
3. geranyl diphosphate + 3-methylbut-3-en-1-yl diphosphate => (2E,6E)-farnesyl diphosphate + diphosphate (EC 2.5.1.10)
   enzyme: (2E,6E)-farnesyl diphosphate synthase, encoded by Zm00019ab104660, Zm00019ab146670, Zm00019ab313680, Zm00019ab330020, Zm00019ab348560, Zm00019ab433510
   follows step 1

Genes (11): Zm00019ab182490, Zm00019ab276250, Zm00019ab311720, Zm00019ab337030, Zm00019ab431490, Zm00019ab104660, Zm00019ab313680, Zm00019ab146670, Zm00019ab330020, Zm00019ab348560, Zm00019ab433510

Pathway name: trans, trans-farnesyl diphosphate biosynthesis

Identifier: PWY-5123
Synonyms: FPP biosynthesis
Pathway class: All-Trans-Farnesyl-PP-Biosynthesis
Linked pathways: prenyl diphosphate -> methylerythritol phosphate pathway I
Evidence in the reference record: experimental

Summary (from the reference record of this pathway):
General Information: Farnesyl pyrophosphate (FPP) is a crucial compound involved in the biosynthesis of a variety of terpenoids including sesquiterpenoids and sterols. Moreover, FPP is also used in posttranslational modifications of proteins (farnesylation) which is believed to act as a membrane attachment device. The biosynthesis of FPP is largely thought to occur in the cytosol where sesquiterpenoids and sterols are produced. This cytosolic FPP is synthesized from the condensation of DMAPP (dimethylallyl pyrophosphate) and two molecules of IPP (isopentenyl pyrophosphate) originating from the mevalonate pathway I [PMID 16179482, 11289612]. However, FPP is also found in other plant organelles (plastids and mitochondria [PMID 14630967, 16179482]) where IPP and DMAPP may also originate from the methylerythritol phosphate pathway I instead of the mevalonate pathway. The synthesis of FPP is the result of two head-to-tail condensation reactions: first GPP (geranyl pyrophosphate) is formed from the condensation of DMAPP and IPP; another IPP molecule is then added to form FPP.
